Seita.9G564000 targets
Setaria italica, PlantRegMap

Method: promoter scan with the factor's binding motif, no further support

Genes with the motif in their promoter (357):
Seita.1G008800, Seita.1G022000, Seita.1G022900, Seita.1G035200, Seita.1G035800, Seita.1G037300, Seita.1G039000, Seita.1G044400, Seita.1G060500, Seita.1G076500, Seita.1G079600, Seita.1G080500, Seita.1G095600, Seita.1G099500, Seita.1G101000, Seita.1G110400, Seita.1G113200, Seita.1G132100, Seita.1G149900, Seita.1G152600, Seita.1G154700, Seita.1G155700, Seita.1G156500, Seita.1G168600, Seita.1G178400,
Seita.1G187700, Seita.1G197800, Seita.1G220200, Seita.1G222000, Seita.1G233000, Seita.1G235600, Seita.1G238400, Seita.1G244800, Seita.1G270400, Seita.1G271100, Seita.1G273700, Seita.1G282600, Seita.1G348600, Seita.1G374200, Seita.1G376900, Seita.2G000300, Seita.2G009100, Seita.2G016300, Seita.2G016500, Seita.2G028800, Seita.2G049900, Seita.2G052500, Seita.2G052700, Seita.2G052800, Seita.2G052900,
Seita.2G058300, Seita.2G059000, Seita.2G062700, Seita.2G088600, Seita.2G095500, Seita.2G101100, Seita.2G105900, Seita.2G114800, Seita.2G128000, Seita.2G163800, Seita.2G169500, Seita.2G175800, Seita.2G176400, Seita.2G182600, Seita.2G189600, Seita.2G192500, Seita.2G192700, Seita.2G202100, Seita.2G265800, Seita.2G270400, Seita.2G276300, Seita.2G286300, Seita.2G292800, Seita.2G298500, Seita.2G312700,
Seita.2G335600, Seita.2G340500, Seita.2G351200, Seita.2G377600, Seita.2G380400, Seita.2G382900, Seita.2G394800, Seita.2G395000, Seita.2G413400, Seita.2G413500, Seita.2G417700, Seita.2G425000, Seita.2G429100, Seita.3G015900, Seita.3G019800, Seita.3G021500, Seita.3G024300, Seita.3G035200, Seita.3G060900, Seita.3G067700, Seita.3G097300, Seita.3G140500, Seita.3G141100, Seita.3G158900, Seita.3G187800,
Seita.3G195200, Seita.3G196000, Seita.3G213000, Seita.3G221700, Seita.3G227300, Seita.3G230700, Seita.3G232700, Seita.3G236500, Seita.3G242300, Seita.3G251700, Seita.3G256000, Seita.3G256500, Seita.3G261600, Seita.3G297000, Seita.3G298200, Seita.3G298300, Seita.3G298500, Seita.3G302000, Seita.3G316000, Seita.3G381100, Seita.3G387200, Seita.3G399200, Seita.3G406900, Seita.4G006200, Seita.4G013900,
Seita.4G036000, Seita.4G045200, Seita.4G062200, Seita.4G067400, Seita.4G089700, Seita.4G094800, Seita.4G101800, Seita.4G115800, Seita.4G121900, Seita.4G137900, Seita.4G146400, Seita.4G151300, Seita.4G154100, Seita.4G157000, Seita.4G169500, Seita.4G184800, Seita.4G194700, Seita.4G194800, Seita.4G210400, Seita.4G211000, Seita.4G218800, Seita.4G252400, Seita.4G252800, Seita.4G262900, Seita.4G263000,
Seita.4G268200, Seita.4G286900, Seita.5G002300, Seita.5G007400, Seita.5G015400, Seita.5G020700, Seita.5G035600, Seita.5G049200, Seita.5G054600, Seita.5G080500, Seita.5G085600, Seita.5G094700, Seita.5G096600, Seita.5G099300, Seita.5G108100, Seita.5G112700, Seita.5G114800, Seita.5G119900, Seita.5G151500, Seita.5G151600, Seita.5G154900, Seita.5G156600, Seita.5G160200, Seita.5G173300, Seita.5G183900,
Seita.5G185700, Seita.5G188700, Seita.5G200200, Seita.5G200300, Seita.5G227300, Seita.5G263000, Seita.5G275400, Seita.5G275900, Seita.5G296100, Seita.5G296600, Seita.5G309400, Seita.5G354200, Seita.5G357800, Seita.5G365900, Seita.5G368100, Seita.5G384200, Seita.5G400500, Seita.5G427300, Seita.5G429600, Seita.5G430200, Seita.5G434000, Seita.5G434300, Seita.5G439500, Seita.5G441300, Seita.5G445900,
Seita.5G465800, Seita.5G465900, Seita.5G469200, Seita.6G014400, Seita.6G025300, Seita.6G025700, Seita.6G027400, Seita.6G029900, Seita.6G054700, Seita.6G055900, Seita.6G067700, Seita.6G074100, Seita.6G122000, Seita.6G132700, Seita.6G133700, Seita.6G140300, Seita.6G148800, Seita.6G165500, Seita.6G165700, Seita.6G174100, Seita.6G179100, Seita.6G183000, Seita.6G206600, Seita.6G228700, Seita.6G253500,
Seita.7G006100, Seita.7G009300, Seita.7G011300, Seita.7G011500, Seita.7G012600, Seita.7G026500, Seita.7G038300, Seita.7G038600, Seita.7G040200, Seita.7G055300, Seita.7G056100, Seita.7G063900, Seita.7G065900, Seita.7G080000, Seita.7G106300, Seita.7G107900, Seita.7G112200, Seita.7G120100, Seita.7G130300, Seita.7G137600, Seita.7G144500, Seita.7G147200, Seita.7G164100, Seita.7G169100, Seita.7G169300,
Seita.7G178600, Seita.7G228600, Seita.7G245200, Seita.7G247100, Seita.7G253200, Seita.7G274900, Seita.7G275400, Seita.7G278200, Seita.7G282400, Seita.7G282800, Seita.7G298000, Seita.7G306200, Seita.7G314200, Seita.8G002400, Seita.8G013300, Seita.8G023300, Seita.8G026600, Seita.8G046800, Seita.8G049500, Seita.8G054800, Seita.8G059200, Seita.8G067400, Seita.8G068000, Seita.8G073900, Seita.8G075200,
Seita.8G076800, Seita.8G089700, Seita.8G094600, Seita.8G095400, Seita.8G095500, Seita.8G099900, Seita.8G111500, Seita.8G119400, Seita.8G146700, Seita.8G147300, Seita.8G168100, Seita.8G171600, Seita.8G179600, Seita.8G180200, Seita.8G182100, Seita.8G187600, Seita.8G194900, Seita.8G196400, Seita.8G202100, Seita.8G202900, Seita.8G215100, Seita.8G217700, Seita.8G247200, Seita.9G002400, Seita.9G007500,
Seita.9G011900, Seita.9G052000, Seita.9G070300, Seita.9G081400, Seita.9G085900, Seita.9G087900, Seita.9G088300, Seita.9G103900, Seita.9G119300, Seita.9G121000, Seita.9G131900, Seita.9G192100, Seita.9G195000, Seita.9G202400, Seita.9G209500, Seita.9G217200, Seita.9G221000, Seita.9G225100, Seita.9G232900, Seita.9G241800, Seita.9G248200, Seita.9G257800, Seita.9G278900, Seita.9G284400, Seita.9G292900,
Seita.9G296700, Seita.9G298100, Seita.9G301100, Seita.9G303000, Seita.9G310600, Seita.9G314100, Seita.9G317100, Seita.9G319300, Seita.9G323900, Seita.9G346200, Seita.9G352300, Seita.9G384500, Seita.9G393000, Seita.9G394100, Seita.9G400100, Seita.9G416500, Seita.9G451000, Seita.9G460100, Seita.9G461000, Seita.9G462900, Seita.9G464100, Seita.9G471700, Seita.9G477800, Seita.9G504000, Seita.9G529400,
Seita.9G529900, Seita.9G545600, Seita.9G550400, Seita.J001700, Seita.J001900, Seita.J026000, Seita.J027700
